Pyridoxal 5'-phosphate biosynthesis in Nocardioides baekrokdamisoli

Class: Cofactor biosynthesis. Proteins placed by automatic annotation (unreviewed entries).

Member: pyridoxal 5'-phosphate synthase (glutamine hydrolyzing) (EC 4.3.3.6). Genes: pdxS (Back2_06260, A0A3G9J039)
  aldehydo-D-ribose 5-phosphate + D-glyceraldehyde 3-phosphate + L-glutamine = pyridoxal 5'-phosphate + L-glutamate + phosphate + 3 H2O + H(+) [RHEA:31507]
Member: pyridoxal 5'-phosphate synthase (glutamine hydrolyzing) (EC 4.3.3.6); glutaminase (EC 3.5.1.2). Genes: pdxT (Back2_06250, A0A3G9IYF2)
  aldehydo-D-ribose 5-phosphate + D-glyceraldehyde 3-phosphate + L-glutamine = pyridoxal 5'-phosphate + L-glutamate + phosphate + 3 H2O + H(+) [RHEA:31507]
  L-glutamine + H2O = L-glutamate + NH4(+) [RHEA:15889]
